A KEGG organism pathway
Organism: Oceanobacillus sp. 143 (Prokaryotes > Bacteria > Bacillati > Bacillota)
Genes are placed on KEGG's reference pathway by orthology. The organism may not use every step.

[Reactions]
- Palmitoyl-CoA => trans-Hexadec-2-enoyl-CoA. Palmitoyl-CoA + FAD <=> trans-Hexadec-2-enoyl-CoA + FADH2 (R01279, EC 1.3.8.7). Catalysed by acyl-CoA dehydrogenase: CV093_16365.
- trans-Hexadec-2-enoyl-CoA <=> (S)-3-Hydroxyhexadecanoyl-CoA. (S)-3-Hydroxyhexadecanoyl-CoA <=> trans-Hexadec-2-enoyl-CoA + H2O (R04738, EC 4.2.1.17). Catalysed by enoyl-CoA hydratase: CV093_12890.
- Tetradecanoyl-CoA => trans-Tetradec-2-enoyl-CoA. Tetradecanoyl-CoA + FAD <=> trans-Tetradec-2-enoyl-CoA + FADH2 (R03990, EC 1.3.8.7). Catalysed by acyl-CoA dehydrogenase: CV093_16365.
- trans-Tetradec-2-enoyl-CoA <=> (S)-3-Hydroxytetradecanoyl-CoA. (S)-3-Hydroxytetradecanoyl-CoA <=> trans-Tetradec-2-enoyl-CoA + H2O (R04740, EC 4.2.1.17). Catalysed by enoyl-CoA hydratase: CV093_12890.
- Lauroyl-CoA => 2-trans-Dodecenoyl-CoA. Lauroyl-CoA + FAD <=> 2-trans-Dodecenoyl-CoA + FADH2 (R03857, EC 1.3.8.7). Catalysed by acyl-CoA dehydrogenase: CV093_16365.
- 2-trans-Dodecenoyl-CoA <=> (S)-3-Hydroxydodecanoyl-CoA. (S)-3-Hydroxydodecanoyl-CoA <=> 2-trans-Dodecenoyl-CoA + H2O (R04170, EC 4.2.1.17). Catalysed by enoyl-CoA hydratase: CV093_12890.
- Decanoyl-CoA => trans-Dec-2-enoyl-CoA. Decanoyl-CoA + FAD <=> trans-Dec-2-enoyl-CoA + FADH2 (R04754, EC 1.3.8.7). Catalysed by acyl-CoA dehydrogenase: CV093_16365.
- trans-Dec-2-enoyl-CoA <=> (S)-Hydroxydecanoyl-CoA. (S)-Hydroxydecanoyl-CoA <=> trans-Dec-2-enoyl-CoA + H2O (R04744, EC 4.2.1.17). Catalysed by enoyl-CoA hydratase: CV093_12890.
- Octanoyl-CoA => trans-Oct-2-enoyl-CoA. Octanoyl-CoA + FAD <=> trans-Oct-2-enoyl-CoA + FADH2 (R03777, EC 1.3.8.7). Catalysed by acyl-CoA dehydrogenase: CV093_16365.
- trans-Oct-2-enoyl-CoA <=> (S)-3-Hydroxyoctanoyl-CoA. (S)-3-Hydroxyoctanoyl-CoA <=> trans-Oct-2-enoyl-CoA + H2O (R04746, EC 4.2.1.17). Catalysed by enoyl-CoA hydratase: CV093_12890.
- Hexanoyl-CoA => trans-Hex-2-enoyl-CoA. Hexanoyl-CoA + FAD <=> trans-Hex-2-enoyl-CoA + FADH2 (R04751, EC 1.3.8.7). Catalysed by acyl-CoA dehydrogenase: CV093_16365.
- Butanoyl-CoA => Crotonoyl-CoA. Butanoyl-CoA + FAD <=> FADH2 + Crotonoyl-CoA (R01175, EC 1.3.8.7). Catalysed by acyl-CoA dehydrogenase: CV093_16365.
- Crotonoyl-CoA <=> (S)-3-Hydroxybutanoyl-CoA. (S)-3-Hydroxybutanoyl-CoA <=> Crotonoyl-CoA + H2O (R03026, EC 4.2.1.17). Catalysed by enoyl-CoA hydratase: CV093_12890.
- Primary alcohol <=> Aldehyde. Primary alcohol + NAD+ <=> Aldehyde + NADH + H+ (R00623, EC 1.1.1.1). Catalysed by alcohol dehydrogenase, propanol-preferring: CV093_06180.
- Aldehyde <=> Fatty acid. Aldehyde + NAD+ + H2O <=> Fatty acid + NADH + H+ (R00631, EC 1.2.1.3). Catalysed by aldehyde dehydrogenase (NAD+): CV093_06505.
- Oxidized rubredoxin => Reduced rubredoxin. 2 Reduced rubredoxin + NAD+ + H+ <=> 2 Oxidized rubredoxin + NADH (R02000, EC 1.18.1.3). Catalysed by 3-phenylpropionate/trans-cinnamate dioxygenase ferredoxin reductase component: CV093_05030.

Name of this pathway: Fatty acid degradation - Oceanobacillus sp. 143
KEGG pathway ocb00071
Class: Metabolism > Lipid metabolism
